L-methionine biosynthesis via salvage pathway in Botrytis fragariae

Class: Amino-acid biosynthesis. Proteins placed by automatic annotation (unreviewed entries).

Sub-pathway: S-methyl-5-thio-alpha-D-ribose 1-phosphate from S-methyl-5'-thioadenosine (phosphorylase route)
Step 1 of 1: S-methyl-5'-thioadenosine phosphorylase (EC 2.4.2.28). Genes: Bfra_011669 (A0A8H6AK52)
  S-methyl-5'-thioadenosine + phosphate = 5-(methylsulfanyl)-alpha-D-ribose 1-phosphate + adenine [RHEA:11852]

Sub-pathway: L-methionine from S-methyl-5-thio-alpha-D-ribose 1-phosphate
Step 1 of 6: S-methyl-5-thioribose-1-phosphate isomerase (EC 5.3.1.23). Genes: MRI1 (Bfra_000268, A0A8H6EMT4)
  5-(methylsulfanyl)-alpha-D-ribose 1-phosphate = 5-(methylsulfanyl)-D-ribulose 1-phosphate [RHEA:19989]
Step 2 of 6: methylthioribulose 1-phosphate dehydratase (EC 4.2.1.109). Genes: MDE1 (Bfra_000478, A0A8H6EN23)
  5-(methylsulfanyl)-D-ribulose 1-phosphate = 5-methylsulfanyl-2,3-dioxopentyl phosphate + H2O [RHEA:15549]
Step 5 of 6: acireductone dioxygenase (Fe(2+)-requiring) (EC 1.13.11.54); acireductone dioxygenase (Ni(2+)-requiring) (EC 1.13.11.53). Genes: ADI1 (Bfra_006755, A0A8H6B536)
  1,2-dihydroxy-5-(methylsulfanyl)pent-1-en-3-one + O2 = 4-methylsulfanyl-2-oxobutanoate + formate + 2 H(+) [RHEA:24504]
  1,2-dihydroxy-5-(methylsulfanyl)pent-1-en-3-one + O2 = 3-(methylsulfanyl)propanoate + CO + formate + 2 H(+) [RHEA:14161]
